1354300.3 (emmamglass/ProbioticsAndWomensHealth): Fatty Acid Degradation
Organism: Peptoniphilus mikwangii
6 reactions and 9 genes.
The model file names no subsystems; reactions are grouped by the subsystem or pathway that their identifiers have in BiGG, VMH, KEGG or MetaCyc, so a group may be only a fragment of its pathway.
Gene identifiers with a prefix, such as ctc:CTC_01387, appear to be sequence matches in KEGG and can belong to other species.

- FAD + Butyryl-CoA ⇌ Crotonyl-CoA + FADH2 in the cytosol. Butanoyl-CoA:oxygen 2-oxidoreductase (EC 1.3.3.6, 1.3.8.1, 1.3.99.-), encoded by ctc:CTC_01387 or fnu:FN1424 or phar:NCTC13077_00221.
- H2O + Crotonyl-CoA ⇌ (S)-3-Hydroxybutyryl-CoA in the cytosol. Probable Enoyl-Coa Hydratase/Isomerase (EC 4.2.1.-, 4.2.1.17, 4.2.1.55), encoded by bmur:ABE28_004470 or twi:Thewi_0615.
- FAD + H+ + Glutaryl-CoA ⇌ CO2 + Crotonyl-CoA + FADH2 in the cytosol. Glutaryl-CoA:(acceptor) 2,3-oxidoreductase (decarboxylating) (EC 1.3.99.7), no gene assigned.
- 1-Alcohol + NAD ⇌ NADH + H+ + RCHO in the cytosol. primary_alcohol:NAD+ oxidoreductase (EC 1.1.1.1, 1.1.1.71), encoded by llc:LACR_1641 or gao:A2G06_10135.
- RCHO + H2O + NAD ⇌ Fatty acid + NADH + 2 H+ in the cytosol. Aldehyde:NAD+ oxidoreductase (EC 1.2.1.3, 1.2.1.5), encoded by faa:HMPREF0389_01027.
- 2 Acetyl-CoA ⇌ Acetoacetyl-CoA + CoA in the cytosol. Acetyl-Coa C-Acyltransferase, Putative / 3-Ketoacyl-Coa Thiolase, Putative (EC 2.3.1.9), encoded by ped:ING2D1G_1410.